# Phytohormones > signalling peptides > NCRP (non-cysteine-rich-peptide) category > phytosulfokine family > PSK precursor polypeptide

Organism: Arabidopsis thaliana
Source: MapMan bin assignment (Mercator4 X4, Ensembl Plants 39)

Genes assigned to this bin (7):
AT2G22942, PSK1, PSK2, PSK3, PSK4, PSK5, PSK6

Identifier: 11.10.1.2.1
Parent bin: Phytohormones > signalling peptides > NCRP (non-cysteine-rich-peptide) category > phytosulfokine family
